Organism: Drosophila melanogaster

Inferred computationally, by protein orthology, from the curated human pathway; names of forms and residue numbers follow that pathway's proteins.

Steps in order:

1. FABP1 transports fatty acids into the nucleus
Reaction: FABP1:ligands of PPARA [cytosol] -> FABP1:ligands of PPARA [nucleoplasm]
Catalysed by: FABP1:ligands of PPARA [cytosol], long-chain fatty acid transmembrane transporter activity (active unit: fabp(1-127)) (EC 7.6.2.4)
Where:
  FABP1:ligands of PPARA = complex of fabp(1-127), Ligands of PPARA
  Ligands of PPARA = any of AA, PALM, ALA, EPA, LINA
  AA = arachidonate
  PALM = hexadecanoate
  ALA = alpha-linolenic acid
  EPA = all-cis-5,8,11,14,17-icosapentaenoate
  LINA = linoleic acid
References, PMID: 11226238
Next: step 2, step 5

2. PPARA binds RXRA
Reaction: usp(1-462) + Eip75B(1-468) + Peroxisome Proliferator Receptor Element (PPRE) -> PPARA:RXRA heterodimer
Compartment: nucleoplasm
Catalysed by: usp(1-462), RNA polymerase II cis-regulatory region sequence-specific DNA binding (active unit: usp(1-462))
Where:
  PPARA:RXRA heterodimer = complex of usp(1-462), Eip75B(1-468), Peroxisome Proliferator Receptor Element (PPRE)
References, PMID: 18288277, 11330046, 8386511, 16503871, 16476485, 10529898
Next: step 3

3. PPARA:RXRA binds Corepressors of PPARA
Reaction: ebi(1-577) + Corepressors of PPARalpha + ebi(1-514) + PPARA:RXRA heterodimer -> PPARA:RXRA:Corepressors
Compartment: nucleoplasm
Catalysed by: Corepressors of PPARalpha, transcription corepressor activity
Where:
  Corepressors of PPARalpha = any of SIN3A, HDAC3, Smr(1-2440)
  PPARA:RXRA:Corepressors = complex of ebi(1-577), Corepressors of PPARalpha, ebi(1-514), PPARA:RXRA heterodimer
References, PMID: 18292238, 18288277, 11330046, 16503871, 16476485, 10529898
Next: step 5, step 4

4. PPARA binds fibrates
Reaction: fibrates + PPARA:RXRA:Corepressors -> Corepressors of PPARalpha + PPARA:RXRA:fibrates
Compartment: nucleoplasm
Where:
  fibrates = any of CI-719, bezafibrate, ABT-335, WIN-35833, AY-61123
  CI-719 = gemfibrozil [Guide to Pharmacology:3439]
  bezafibrate = bezafibrate [Guide to Pharmacology:2668]
  ABT-335 = fenofibrate [Guide to Pharmacology:7186]
  WIN-35833 = ciprofibrate [Guide to Pharmacology:3438]
  AY-61123 = clofibrate [Guide to Pharmacology:2667]
  PPARA:RXRA:fibrates = complex of ebi(1-577), fibrates, ebi(1-514), PPARA:RXRA heterodimer
References, PMID: 10494028, 2713875, 22381047, 9836620, 31764986, 21889235, 11779144, 3318457, 23317397
Next: step 3

5. Fatty acid ligands activate PPARA
Reaction: Coactivators of PPARalpha + FABP1:ligands of PPARA + PPARA:RXRA:Corepressors -> Corepressors of PPARalpha + fabp(1-127) + PPARA:RXRA Coactivator complex
Compartment: nucleoplasm
Catalysed by: PPARA:RXRA:Corepressors, nuclear receptor activity (active unit: Eip75B(1-468))
Where:
  Coactivators of PPARalpha = any of nej(1-2442), CARM1 (Art4), MED1, tai(2-1441), Homologues of HELZ2, Bap60(2-483), TGS1, BIL
  Homologues of HELZ2 = any of HELZ2 (CG6701), Mov10, HELZ2 (armi)
  BIL = bilirubin(2-)
  PPARA:RXRA Coactivator complex = complex of Coactivators of PPARalpha, ebi(1-577), ebi(1-514), Activated PPARA:RXRA
  Activated PPARA:RXRA = complex of PPARA:fatty acid (Activated PPARA), usp(1-462), Peroxisome Proliferator Receptor Element (PPRE)
  PPARA:fatty acid (Activated PPARA) = complex of Ligands of PPARA, Eip75B(1-468)
References, PMID: 18288277, 17306620, 11226238, 17007889, 11330046, 14980219, 16503871, 16476485, 10529898, 27071062, 9171241, 19289416
Next: step 3

Members (16): Art4, Bap60, CG6701, Eip75B, HDAC3, MED1, Mov10, Sin3A, Smr, Tgs1, armi, ebi, fabp, nej, tai, usp

Pathway: Regulation of lipid metabolism by PPARalpha
Reactome R-DME-400206; GO: regulation of lipid metabolic process (GO:0019216)

Part of: Metabolism of lipids

References, PMID: 18288277, 16503871, 16476485, 10529898